GMP biosynthesis in Veronia pacifica

Class: Purine metabolism. Proteins placed by automatic annotation (unreviewed entries).

Sub-pathway: GMP from XMP (L-Gln route)
Step 1 of 1: GMP synthase (glutamine-hydrolyzing) (EC 6.3.5.2). Genes: guaA (A8L45_13435, A0A1C3EGD5)
  XMP + L-glutamine + ATP + H2O = GMP + L-glutamate + AMP + diphosphate + 2 H(+) [RHEA:11680]
